Enzyme classification > EC_1 oxidoreductases > EC_1.18 oxidoreductase acting on iron-sulfur protein as donor
Setaria italica, MapMan bin assignment (PLAZA 5.0)

Identifier: 50.1.17
Parent bin: Enzyme classification > EC_1 oxidoreductases

Genes assigned to this bin (2):
- Seita.2G030900
- Seita.9G065400
